Fatty acid beta-oxidation in Deinococcus cavernae

Class: Lipid metabolism. Proteins placed by automatic annotation (unreviewed entries).

Member: 3-hydroxyacyl-CoA dehydrogenase (EC 1.1.1.35). Genes: D3875_06795 (A0A418V5D6), D3875_15810 (A0A418V9P0)
  a (3S)-3-hydroxyacyl-CoA + NAD(+) = a 3-oxoacyl-CoA + NADH + H(+) [RHEA:22432]
